Organism: Pistacia vera

Inferred computationally, by protein orthology, from the curated rice pathway; names of forms and residue numbers follow that pathway's proteins.

Steps (the source gives no order):

Step 1. eriodictyol+O2+alpha-ketoglutarate->dihydroquercetin+CO2+succinate
eriodictyol + O2 + 2OG => dihydroquercetin + CO2 + SUCCA
Compartment: cytosol
Enzyme or catalyst: LOC116139362, flavanone 3-dioxygenase activity (EC 1.14.11.9)
Where:
  2OG = 2-oxoglutarate(2-)
  dihydroquercetin = (+)-taxifolin
  SUCCA = succinate(2-)

Step 2. dihydrokaempferol + NADPH + H+ + O2 -> dihydroquercetin + NADP+ + H2O
dihydrokaempferol + NADPH + H+ + O2 => dihydroquercetin + NADP+ + H2O
Compartment: cytosol
Enzyme or catalyst: Homologues of flavonoid-3-hydroxylase (LOC_OS10G16974.1), flavonoid 3'-monooxygenase activity (EC 1.14.14.82)
Where:
  Homologues of flavonoid-3-hydroxylase (LOC_OS10G16974.1) = any of LOC116134244, LOC116116966

Members (3): LOC116116966, LOC116134244, LOC116139362

These steps make up the pathway: Leucodelphinidin biosynthesis
Plant Reactome R-PVE-1119322; GO: obsolete leucoanthocyanidin biosynthetic process (GO:0051557)

Parent pathway: Secondary metabolism